Organism: Niastella koreensis GR20-10, genome GCF_000246855.1 (Bacteroidota); 7 of 9 orthologous groups of one pathway present.

- SecA, Preprotein translocase subunit SecA (COG0653): NIAKO_RS00810 (WP_014216478.1, 1106 aa)
- SecE, Preprotein translocase subunit SecE (COG0690): NIAKO_RS24220 (WP_014221093.1, 63 aa)
- SecG, Protein translocase subunit SecG (COG1314): NIAKO_RS05850 (WP_014217477.1, 110 aa)
- SecY, Preprotein translocase subunit SecY (COG0201): NIAKO_RS22900 (WP_014220831.1, 443 aa)
- Srp, Signal recognition particle GTPase Srp/Ffh (COG0541): NIAKO_RS34630 (WP_014223166.1, 438 aa)
- FtsY, Signal recognition particle GTPase FtsY (COG0552): NIAKO_RS12710 (WP_014218833.1, 320 aa)
- YidC, Membrane protein insertase Oxa1/YidC/SpoIIIJ (COG0706): NIAKO_RS23125 (WP_014220875.1, 609 aa)
Not found in this genome: SecB (COG1952), Oxa1 (COG1422)

Pathway or system: Sec pathway.
